One subsystem of EMBL GEMs Thermotoga profunda AZM34c06, a genome-scale metabolic model of Thermotoga profunda AZM34c06: 4 reactions and 3 genes.
The model file names no subsystems; reactions are grouped by the subsystem or pathway that their identifiers have in BiGG, VMH, KEGG or MetaCyc, so a group may be only a fragment of its pathway.

1. Arabinose reductase, EC 1.1.1.2, 1.1.1.21
   L-Arabinose + H+ + NADPH ⇌ NADP+ + L Arabinitol  (cytosol)
   Genes: WP_041084454.1

2. FORAMD, EC 3.5.1.49
   H2O + Formamide → Formate + Ammonium  (cytosol)
   Genes: WP_041083524.1

3. Alpha N arabinofuranosidase
   3 H2O + Alpha L Arabinan → 3 L-Arabinose  (extracellular space)
   Genes: WP_041083051.1

4. Methyl cis aconitase
   2-Methylcitrate ⇌ Methylisocitrate  (cytosol)

Subsystem: Carbohydrates and related molecules